Protein translocation > chloroplast > thylakoid membrane Sec1 translocation system > component SecA1
Oropetium thomaeum, MapMan bin assignment (PLAZA 5.0)

Identifier: 23.1.5.1
Parent bin: Protein translocation > chloroplast > thylakoid membrane Sec1 translocation system

Genes assigned to this bin (1):
- Ot_Chr3_gn33861
